L-homocysteine biosynthesis in Glossina pallidipes

Class: Amino-acid biosynthesis. Proteins placed by automatic annotation (unreviewed entries).

Sub-pathway: L-homocysteine from S-adenosyl-L-homocysteine
Step 1 of 1: adenosylhomocysteinase (EC 3.13.2.1). Genes: GPAI007033 (A0A1A9Z8L1), GPAI010074 (A0A1A9ZC07), GPAI013094 (A0A1A9ZFM3), GPAI041947 (A0A1B0ADA4)
  S-adenosyl-L-homocysteine + H2O = L-homocysteine + adenosine [RHEA:21708]
